Clusters of the STRING functional association network
Organism: Roseibium album

Mixed, incl. Cupin, and Amidase activity: yecD_2, btr_2, CTQ76190.1, CTQ76925.1, CTQ76928.1
Mixed, incl. HTH-type transcriptional regulator AraC-type, N-terminal, and Membrane fusion protein, biotin-lipoyl like domain: virS_1, CTQ67995.1, yiaV_2, CTQ68001.1, CTQ68005.1
Mixed, incl. Peptidyl-serine acetylation, and Cellular response to iron ion starvation: CTQ72711.1, CTQ72714.1, ydcR_1, gabR_4, CTQ76214.1, ydaF_2
Mixed, incl. Hemerythrin-like, and Interstrand cross-link repair: CTQ79347.1, CTQ79349.1, CTQ80141.1, CTQ80142.1, CTQ80339.1, CTQ80340.1
Mixed, incl. Sulfotransferase family, and AraC-binding-like domain: ygbM_1, nphR_2, CTQ69500.1, CTQ72053.1, CTQ76918.1, ydcR_2
Mixed, incl. Tetracyclin repressor-like, C-terminal domain superfamily, and AhpD-like: CTQ66672.1, comR_1, CTQ71159.1, comR_2, azoR_1, CTQ71838.1, comR_3, CTQ71844.1, CTQ71847.1, CTQ71851.1, comR_4, CTQ75692.1, CTQ76026.1, CTQ76029.1, CTQ76033.1, CTQ76203.1, comR_5, ped_2, luxA_2, CTQ76768.1, dmlR_14, ttgW_2, acuR, CTQ77890.1, CTQ77892.1, CTQ77894.1, CTQ77998.1, acrR_2, CTQ78880.1, CTQ79782.1, ccr_1, CTQ80486.1, ubiE_6, comR_6, soxS_2, ydfG_3
Mixed, incl. Tetracyclin repressor-like, C-terminal domain superfamily, and AhpD-like: CTQ66672.1, comR_1, CTQ71159.1, comR_2, CTQ71838.1, comR_3, CTQ71844.1, CTQ71847.1, CTQ71851.1, comR_4, CTQ75692.1, CTQ76203.1, comR_5, ped_2, luxA_2, CTQ76768.1, dmlR_14, CTQ77998.1, CTQ79782.1, ccr_1, CTQ80486.1, ubiE_6, comR_6, soxS_2, ydfG_3
Mixed, incl. Tetracyclin repressor-like, C-terminal domain superfamily, and AhpD-like: CTQ66672.1, comR_1, CTQ71159.1, comR_2, comR_4, CTQ75692.1, CTQ76203.1, comR_5, ped_2, luxA_2, CTQ76768.1, dmlR_14, CTQ77998.1, CTQ79782.1, ccr_1, CTQ80486.1, ubiE_6, comR_6, soxS_2, ydfG_3
Tetracyclin repressor-like, C-terminal domain superfamily, and AhpD-like: CTQ66672.1, comR_1, CTQ71159.1, comR_2, comR_4, CTQ75692.1, CTQ76203.1, comR_5, CTQ77998.1, CTQ80486.1, ubiE_6, comR_6
Alkylhydroperoxidase AhpD core, and Tetracyclin repressor-like, C-terminal domain superfamily: comR_1, comR_4, CTQ75692.1, CTQ76203.1, comR_5, CTQ77998.1
Mixed, incl. Luciferase-like domain, and Domain of unknown function DUF1330: ped_2, luxA_2, CTQ76768.1, dmlR_14, soxS_2, ydfG_3
Mixed, incl. SnoaL-like domain, and Other glycan degradation: CTQ71838.1, comR_3, CTQ71844.1, CTQ71847.1, CTQ71851.1
Mixed, incl. Tetracyclin repressor-like, C-terminal domain superfamily, and NADH:quinone oxidoreductase, FMN-dependent: azoR_1, CTQ76026.1, CTQ76029.1, CTQ76033.1, ttgW_2, acuR, CTQ77890.1, CTQ77892.1, CTQ77894.1, acrR_2, CTQ78880.1
Mixed, incl. NADH:quinone oxidoreductase, FMN-dependent, and Coenzyme F420 binding: azoR_1, ttgW_2, acuR, CTQ77890.1, CTQ77892.1, CTQ77894.1
Mixed, incl. Helix-turn-helix, HxlR type, and YtcJ like: hxlR_1, ytcD, hxlR_2, ttgW_1, CTQ67017.1, CTQ70453.1, CTQ70457.1, nfdA_1, CTQ70468.1, CTQ71442.1, CTQ71445.1, CTQ71448.1, CTQ71452.1, yybR_1, yybR_2, smtB_2, fas6_2, CTQ79338.1, cspA_2, yybR_3, CTQ79345.1, CTQ79465.1, CTQ79467.1, CTQ79470.1, CTQ79472.1, yybR_4
Mixed, incl. Helix-turn-helix, HxlR type, and YtcJ like: hxlR_1, ytcD, hxlR_2, ttgW_1, CTQ67017.1, CTQ70453.1, CTQ70457.1, nfdA_1, CTQ70468.1, yybR_1, yybR_2, CTQ79338.1, cspA_2, yybR_3, CTQ79345.1, CTQ79465.1, CTQ79467.1, CTQ79470.1, CTQ79472.1, yybR_4
Helix-turn-helix, HxlR type, and FAD-binding, type PCMH, subdomain 1: hxlR_1, ytcD, hxlR_2, yybR_1, yybR_2, CTQ79465.1, CTQ79467.1, CTQ79470.1, CTQ79472.1, yybR_4
Helix-turn-helix, HxlR type: hxlR_1, ytcD, hxlR_2, yybR_1, yybR_4
Mixed, incl. YtcJ like, and Helix-turn-helix XRE-family like proteins: ttgW_1, CTQ67017.1, CTQ70453.1, CTQ70457.1, nfdA_1, CTQ70468.1
Mixed, incl. LOG family, and Concanavalin A-like lectin/glucanases superfamily: CTQ71442.1, CTQ71445.1, CTQ71448.1, CTQ71452.1, smtB_2, fas6_2
Mixed, incl. GNAT domain, and Cupin domain: ydcO, CTQ64152.1, CTQ64624.1, CTQ65760.1, CTQ65764.1, CTQ65772.1, ttr, CTQ67126.1, rhtB_3, CTQ70790.1, CTQ72209.1, CTQ72274.1, xerD_4, CTQ74383.1, CTQ74386.1, CTQ74389.1, CTQ74393.1, CTQ74396.1, aspT_1, CTQ76036.1, CTQ76039.1, pepQ_2, CTQ76135.1, CTQ79081.1, CTQ79083.1, CTQ79085.1, CTQ79087.1, rimL, CTQ79587.1, ydaF_3, yncA_2, CTQ79865.1, CTQ79895.1, CTQ79896.1, CTQ80027.1, ypeA, CTQ80063.1, CTQ80065.1, CTQ80069.1, CTQ80073.1, CTQ80075.1, CTQ80076.1, CTQ80087.1, CTQ80088.1, CTQ80332.1
GNAT domain, and Helix-turn-helix XRE-family like proteins: ydcO, CTQ64152.1, CTQ65760.1, CTQ65764.1, CTQ65772.1, ttr, CTQ67126.1, rhtB_3, CTQ72209.1, CTQ72274.1, CTQ76036.1, CTQ76039.1, CTQ79081.1, CTQ79083.1, CTQ79085.1, CTQ79087.1, rimL, CTQ79587.1, ydaF_3, yncA_2, CTQ79865.1, CTQ79895.1, CTQ79896.1, CTQ80027.1, ypeA, CTQ80332.1
Mixed, incl. Acetyltransferase (GNAT) domain, and Spermine metabolic process: CTQ67126.1, rhtB_3, CTQ72209.1, CTQ72274.1, CTQ76036.1, CTQ79081.1, CTQ79083.1, CTQ79085.1, CTQ79087.1, rimL, CTQ79587.1, ydaF_3
Spermine metabolic process, and Acetyltransferase (GNAT) domain: CTQ72209.1, CTQ72274.1, CTQ76036.1, rimL, CTQ79587.1, ydaF_3
Mixed, incl. Helix-turn-helix XRE-family like proteins, and Monocarboxylic acid transport: ydcO, CTQ64152.1, CTQ65760.1, CTQ65764.1, CTQ65772.1, ttr, CTQ80332.1
Mixed, incl. Peptidyl-lysine acetylation, and NIPSNAP: CTQ70790.1, xerD_4, CTQ74383.1, CTQ74386.1, CTQ74389.1, CTQ74393.1, CTQ74396.1, CTQ80063.1, CTQ80065.1, CTQ80069.1, CTQ80073.1, CTQ80075.1, CTQ80076.1, CTQ80087.1, CTQ80088.1
Mixed, incl. NIPSNAP, and Sulfur amino acid transmembrane transporter activity: CTQ74383.1, CTQ74386.1, CTQ74389.1, CTQ74393.1, CTQ74396.1
Mixed, incl. GIY-YIG endonuclease, and Peptidyl-lysine acetylation: CTQ80065.1, CTQ80069.1, CTQ80073.1, CTQ80075.1, CTQ80076.1
L-serine biosynthetic process, and Amine oxidase: hdaH_1, ldhA, ghrA, serA_1, serC, serA_2, serB, puo_1, puo_2, sdaB, aphA_1
L-serine biosynthetic process: ldhA, serA_1, serC, serA_2, serB, sdaB
Mixed, incl. Organic phosphonate transport, and Organic phosphonate metabolic process: pstS, pstC, pstA, pstB, phoU, CTQ67076.1, CTQ67080.1, CTQ67083.1, CTQ67087.1, CTQ67090.1, vatD_2, phnC_1, phnD_1, phnE_1, phnE_2, CTQ67112.1, mltB_1, namA_1, CTQ68204.1, CTQ68209.1, cysW_1, yxeO, CTQ68684.1, CTQ68686.1, phnF, phnG, phnH, phnI, fosX, phnJ, phnK, phnL, CTQ71528.1, phnM_1, phnN, CTQ71539.1, phnE_3, phnC_2, phnD_2, phnC_3, phnD_3, phnE_4, phnE_5, phnM_2, CTQ79818.1, CTQ80658.1, phnD_4, phnC_4, phnE_6, phnE_7
Organic phosphonate transport, and Organic phosphonate metabolic process: pstS, pstC, pstA, pstB, phoU, phnC_1, phnD_1, phnE_1, phnE_2, cysW_1, yxeO, CTQ68684.1, CTQ68686.1, phnF, phnG, phnH, phnI, fosX, phnJ, phnK, phnL, CTQ71528.1, phnM_1, phnN, CTQ71539.1, phnE_3, phnC_2, phnD_2, phnC_3, phnD_3, phnE_4, phnE_5, phnM_2, CTQ79818.1, CTQ80658.1, phnD_4, phnC_4, phnE_6, phnE_7
Organic phosphonate transport, and Organic phosphonate metabolic process: phnC_1, phnD_1, phnE_1, phnE_2, phnF, phnG, phnH, phnI, fosX, phnJ, phnK, phnL, CTQ71528.1, phnM_1, phnN, phnE_3, phnC_2, phnD_2, phnC_3, phnD_3, phnE_4, phnE_5, phnM_2, CTQ79818.1, phnD_4, phnC_4, phnE_6, phnE_7
Organic phosphonate transport: phnC_1, phnD_1, phnE_1, phnE_2, phnE_3, phnC_2, phnD_2, phnC_3, phnD_3, phnE_4, phnE_5, phnD_4, phnC_4, phnE_6, phnE_7
ABC-type phosphonate transporter activity, and Phosphonate ABC transporter, substrate-binding protein: phnE_3, phnC_2, phnD_2, phnC_3, phnD_3, phnE_4, phnE_5
Organic phosphonate metabolic process: phnF, phnG, phnH, phnI, phnJ, phnK, phnL, CTQ71528.1, phnM_1, phnN, phnM_2
Organic phosphonate metabolic process: phnG, phnH, phnI, phnJ, phnK, phnL
Phosphate ion transport, and PBP domain: pstS, pstC, pstA, pstB, phoU, cysW_1, yxeO, CTQ68684.1, CTQ68686.1, CTQ80658.1
Phosphate transport, and Phosphate ion binding: pstS, pstC, pstA, pstB, phoU
Mixed, incl. Helix-turn-helix, and dUMP metabolic process: CTQ67080.1, CTQ67083.1, CTQ67087.1, CTQ67090.1, vatD_2
